Alpha-ribazole biosynthesis in Chitinophaga fulva

Class: Nucleoside biosynthesis. Proteins placed by automatic annotation (unreviewed entries).

Sub-pathway: alpha-ribazole from 5,6-dimethylbenzimidazole
Step 1 of 2: nicotinate-nucleotide--dimethylbenzimidazole phosphoribosyltransferase (EC 2.4.2.21). Genes: cobT (HHL17_01230, A0A848GCW9)
  5,6-dimethylbenzimidazole + nicotinate beta-D-ribonucleotide = alpha-ribazole 5'-phosphate + nicotinate + H(+) [RHEA:11196]
